# Arginine biosynthesis - Parasynechococcus marenigrum
KEGG pathway syw00220
Organism: Parasynechococcus marenigrum (Prokaryotes > Bacteria > Cyanobacteriota > Parasynechococcus)
Projected from a reference pathway through KEGG orthologs, so not all of it need apply to this organism.
Class: Metabolism > Amino acid metabolism

## Ornithine biosynthesis, glutamate => ornithine (module M00028, complete in this genome)
(1) L-Glutamate => N-Acetyl-L-glutamate. Acetyl-CoA + L-Glutamate <=> CoA + N-Acetyl-L-glutamate (R00259, EC 2.3.1.1). Catalysed by glutamate N-acetyltransferase / amino-acid N-acetyltransferase: argJ (SYNW2353).
(2) N-Acetyl-L-glutamate => N-Acetyl-L-glutamate 5-phosphate. ATP + N-Acetyl-L-glutamate <=> ADP + N-Acetyl-L-glutamate 5-phosphate (R02649, EC 2.7.2.8). Catalysed by acetylglutamate kinase: argB (SYNW1780).
(3) N-Acetyl-L-glutamate 5-phosphate => N-Acetyl-L-glutamate 5-semialdehyde. N-Acetyl-L-glutamate 5-semialdehyde + Orthophosphate + NADP+ <=> N-Acetyl-L-glutamate 5-phosphate + NADPH + H+ (R03443, EC 1.2.1.38). Catalysed by N-acetyl-gamma-glutamyl-phosphate reductase: argC (SYNW1262).
(4) N-Acetyl-L-glutamate 5-semialdehyde => N-Acetylornithine. N-Acetylornithine + 2-Oxoglutarate <=> N-Acetyl-L-glutamate 5-semialdehyde + L-Glutamate (R02283, EC 2.6.1.11). Catalysed by acetylornithine/N-succinyldiaminopimelate aminotransferase: argD (SYNW1634).
(5) N-Acetylornithine <=> L-Ornithine. N-Acetylornithine + L-Glutamate <=> L-Ornithine + N-Acetyl-L-glutamate (R02282, EC 2.3.1.35). Catalysed by glutamate N-acetyltransferase / amino-acid N-acetyltransferase: argJ.

## Arginine biosynthesis, ornithine => arginine (module M00844, complete in this genome)
(1) Carbamoyl phosphate + L-Ornithine => L-Citrulline. Carbamoyl phosphate + L-Ornithine <=> Orthophosphate + L-Citrulline (R01398, EC 2.1.3.3). Catalysed by ornithine carbamoyltransferase: argF (SYNW1586).
(2) L-Citrulline + L-Aspartate => N-(L-Arginino)succinate. ATP + L-Citrulline + L-Aspartate <=> AMP + Diphosphate + N-(L-Arginino)succinate (R01954, EC 6.3.4.5). Catalysed by argininosuccinate synthase: argG (SYNW2513).
(3) N-(L-Arginino)succinate => L-Arginine + Fumarate. N-(L-Arginino)succinate <=> Fumarate + L-Arginine (R01086, EC 4.3.2.1). Catalysed by argininosuccinate lyase: argH (SYNW0013).

## Ornithine-ammonia cycle (module M00978, partly present)
(1) Ammonia => L-Glutamine. ATP + L-Glutamate + Ammonia <=> ADP + Orthophosphate + L-Glutamine (R00253, EC 6.3.1.2). Catalysed by glutamine synthetase: glnA (SYNW1073).
(2) L-Glutamine => Carbamoyl phosphate. 2 ATP + L-Glutamine + HCO3- + H2O <=> 2 ADP + Orthophosphate + L-Glutamate + Carbamoyl phosphate (R00575, EC 6.3.5.5). Catalysed by carbamoyl-phosphate synthase large subunit: carB (SYNW0830); carbamoyl-phosphate synthase small subunit: carA (SYNW1026).
(3) Carbamoyl phosphate => L-Citrulline. Reaction R01398 (argF), as in step 1 of module M00844.
(4) L-Citrulline => N-(L-Arginino)succinate. Reaction R01954 (argG), as in step 2 of module M00844.
(5) N-(L-Arginino)succinate => L-Arginine. Reaction R01086 (argH), as in step 3 of module M00844.
(6) L-Arginine => CO2 + Ammonia. Reaction R13308. No gene is listed for this step.

## Further reactions
  L-Glutamine => Ammonia. L-Glutamine + H2O <=> L-Glutamate + Ammonia (R00256, EC 3.5.1.2, 6.3.5.5). Catalysed by carbamoyl-phosphate synthase large subunit: carB; carbamoyl-phosphate synthase small subunit: carA; phosphoribosylformylglycinamidine synthase subunit PurQ / glutaminase: purQ (SYNW0793).
  Urea => Ammonia + HCO3-. Urea + 2 H2O <=> HCO3- + 2 Ammonia (R13420, EC 3.5.1.5). Catalysed by urease subunit alpha: ureC (SYNW2449); urease subunit beta: ureB (SYNW2448); urease subunit gamma: ureA (SYNW2447).
  2-Oxoglutarate => L-Glutamate. L-Aspartate + 2-Oxoglutarate <=> Oxaloacetate + L-Glutamate (R00355, EC 2.6.1.1). Catalysed by aspartate aminotransferase: aspC (SYNW1171).

## Modules complete in this genome
  Ornithine biosynthesis, glutamate => ornithine (M00028)
  Arginine biosynthesis, ornithine => arginine (M00844)
